pAo (panAsp-GEM): genome-scale metabolic model of Aspergillus oryzae

The model has 1917 reactions, 1816 metabolites and 1335 genes. Metabolites by compartment: cytoplasm 1142, mitochondrion 296, extracellular 214, peroxisome 164.

Subsystems (reactions, genes):
- Reactions with no subsystem: 600, 188
- Fatty acid biosynthesis: 62, 22
- Nucleotide salvage pathway: 59, 18
- Transport, mitochondrial membrane: 56, 8
- Phenylalanine, tyrosine and tryptophan biosynthesis (Aromatic amino acids): 54, 66
- Fatty acid metabolism: 54, 23
- Polysaccharide metabolism (Starch, Cellulose, Chitin, and Xylan): 49, 112
- Transport, plasma membrane (Carbohydrates): 48, 8
- Purine Metabolism: 36, 31
- Arginine and proline metabolism: 34, 40
- Valine, leucine and isoleucine metabolism (Branched-chain amino acids): 33, 40
- Pyruvate metabolism: 31, 31
- Glycine, serine and threonine metabolism: 30, 45
- Phospholipid metabolism: 30, 39
- Tricarboxylic acid cycle and glyoxylate/dicarboxylate metabolism: 29, 40
- Pyrimidine metabolism: 28, 25
- Alanine/aspartate and asparagine metabolism: 26, 26
- Folate biosynthesis: 23, 23
- Oxidative phosphorylation: 22, 64
- Transport, plasma membrane (Amino acids): 22, 15
- Glycolysis/gluconeogenesis: 21, 34
- Drain reactions (Amino acids): 20, 0
- Nitrogen metabolism: 19, 19
- Sterigmatocystin/Aflatoxin biosynthesis: 18, 17
- Glutamate and glutamine metabolism: 17, 25
- Sphingoglycolipid metabolism: 17, 17
- Glycerolipid Metabolism: 17, 15
- Transport, peroxisomal membrane: 17, 5
- Mannose/Mannitol, Fructose and Sorbose/Sorbitol metabolism: 16, 21
- Histidine metabolism: 16, 16
- Steroid biosynthesis: 16, 19
- Porphyrin and Chrophyll metabolism: 16, 17
- Drain reactions (Acids): 16, 0
- Pentose-phosphate pathway: 15, 20
- L-Arabinose/Arabitol and D-Xylose/D,L-Xylulose/Xylitol metabolism: 15, 23
- Galactose/Galactitol metabolism: 15, 24
- Transport, plasma membrane (Alcohols and acids): 15, 0
- Methionine metabolism: 14, 20
- Mevalonate pathway: 14, 20
- Coenzyme A and pantothenate biosynthesis: 13, 10
- NAD and NADP Conversion: 13, 12
- Glycerol metabolism: 12, 20
- Propanoate and butanoate metabolism: 11, 9
- Lysine metabolism: 11, 13
- Riboflavin, FMN and FAD metabolism: 11, 12
- Cysteine metabolism: 10, 17
- Vitamin B6 Metabolism: 10, 4
- Ubiquinone biosynthesis: 10, 7
- Transport, plasma membrane (Other compounds): 10, 9
- Inositol phosphate metabolism: 9, 13
- Disaccharide metabolism (Trehalose, Maltose, Lactose): 9, 21
- Glutathione biosynthesis: 9, 22
- Drain reactions (Alcohols): 9, 0
- Thiamine Metabolism: 8, 4
- Biotin Metabolism: 8, 6
- Penincillin biosynthesis: 8, 14
- Flavonoid Biosynthesis: 8, 10
- Drain reactions (Secondary metabolites): 8, 0
- Pentose and glucuronate interconversions: 7, 6
- Beta-alanine metabolism: 7, 6
- Gluconic acid/Gluconate metabolism: 6, 3
- Ethanolamine, choline, phosphocholine metabolism: 6, 4
- Pentaketide melanin biosynthesis (DHN): 6, 0
- Cholesterol Metabolism: 5, 5
- Drain reactions (Biosynthetic precursors): 5, 0
- Sulfur metabolism: 4, 7
- Melanin biosynthesis: 4, 9
- Transport, plasma membrane (Nucleotides): 4, 2
- Uptake reactions (Other): 4, 0
- Exchange and demand reactions: 4, 0
- Glucose conversion: 3, 3
- Taurine and hypotaurine metabolism: 3, 8
- Ergosterol esters metabolism: 3, 1
- Galactonic acid/Galactonate metabolism: 2, 3
- Cyanoamino acid metabolism: 2, 3
- Acyl-ACP formation: 2, 0
- Malate-Aspartate shuttle: 2, 0
- Protein formation: 1, 0
- RNA formation: 1, 0
- DNA formation: 1, 0
- Free fatty acid formation: 1, 0
- Biomass formation: 1, 0
- Amylase formation: 1, 0
- Protein+Amylase production: 1, 0
- Maintenance requirements (non-growth associated): 1, 0
- Glycerol phosphate shuttle: 1, 0
- Carnitine shuttle: 1, 1
- Growth: 1, 0

Biomass reaction Biomass formation: 1.5145 1,3-beta-D-glucan + 49 ATP + 0.40759 chitin + 0.02836 deoxyribonucleic acids + 0.01365 free fatty acids + 0.08952 glycerol + 0.00212 glycogen + 0.21333 D-mannitol + 0.00903 phosphatidylamine + 0.03356 phosphatidylcholines + 0.01468 phosphatidylethanolamines + 3.5008 protein + 0.00564 phosphatidylserine + 0.18259 ribonucleic acids + 0.02617 triglycerides + Cofactor => 49 ADP + biomass + 49 phosphate